Organism: Duganella alba. Proteins placed by automatic annotation (unreviewed entries).

Sub-pathway: 7,8-dihydrofolate from 2-amino-4-hydroxy-6-hydroxymethyl-7,8-dihydropteridine diphosphate and 4-aminobenzoate
Step 1 of 2: dihydropteroate synthase (EC 2.5.1.15). Genes: folP (GJ697_21960, A0A6L5QLG6)
  (7,8-dihydropterin-6-yl)methyl diphosphate + 4-aminobenzoate = 7,8-dihydropteroate + diphosphate [RHEA:19949]
Step 2 of 2: tetrahydrofolate synthase (EC 6.3.2.17); dihydrofolate synthase (EC 6.3.2.12). Genes: folC (GJ697_11025, A0A6L5QFC1)
  (6S)-5,6,7,8-tetrahydrofolyl-(gamma-L-Glu)(n) + L-glutamate + ATP = (6S)-5,6,7,8-tetrahydrofolyl-(gamma-L-Glu)(n+1) + ADP + phosphate + H(+) [RHEA:10580]
  7,8-dihydropteroate + L-glutamate + ATP = 7,8-dihydrofolate + ADP + phosphate + H(+) [RHEA:23584]
  (6R)-5,10-methylenetetrahydrofolyl-(gamma-L-Glu)(n) + L-glutamate + ATP = (6R)-5,10-methylenetetrahydrofolyl-(gamma-L-Glu)(n+1) + ADP + phosphate + H(+) [RHEA:51912]
  10-formyltetrahydrofolyl-(gamma-L-Glu)(n) + L-glutamate + ATP = 10-formyltetrahydrofolyl-(gamma-L-Glu)(n+1) + ADP + phosphate + H(+) [RHEA:51904]

Sub-pathway: 5,6,7,8-tetrahydrofolate from 7,8-dihydrofolate
Step 1 of 1: dihydrofolate reductase (EC 1.5.1.3). Genes: GJ697_18865 (A0A6L5QJE5)
  (6S)-5,6,7,8-tetrahydrofolate + NADP(+) = 7,8-dihydrofolate + NADPH + H(+) [RHEA:15009]

Not placed at a step:
Other members. Genes: folK (GJ697_11780, A0A6L5QG84)

Pathway: tetrahydrofolate biosynthesis (cofactor biosynthesis) in Duganella alba.
